# Lus10003740.g targets (part 1 of 3)

Organism: Linum usitatissimum
Source: PlantRegMap
Method: promoter scan with the factor's binding motif, no further support

Genes with the motif in their promoter (5908):
Lus10000253.g, Lus10008189.g, Lus10035665.g, Lus10012465.g, Lus10010299.g, Lus10038779.g, Lus10018087.g, Lus10031392.g, Lus10035152.g, Lus10021620.g, Lus10005372.g, Lus10030402.g, Lus10023315.g, Lus10017894.g, Lus10015436.g, Lus10001360.g, Lus10012792.g, Lus10006466.g, Lus10017522.g, Lus10004396.g, Lus10010692.g, Lus10030197.g, Lus10029283.g, Lus10006434.g, Lus10038210.g,
Lus10005649.g, Lus10002578.g, Lus10033062.g, Lus10036105.g, Lus10020929.g, Lus10033963.g, Lus10029889.g, Lus10035093.g, Lus10007923.g, Lus10011439.g, Lus10023822.g, Lus10010417.g, Lus10032603.g, Lus10039156.g, Lus10039226.g, Lus10005555.g, Lus10011552.g, Lus10032986.g, Lus10035976.g, Lus10032750.g, Lus10003444.g, Lus10021119.g, Lus10039902.g, Lus10019598.g, Lus10020992.g,
Lus10011206.g, Lus10005715.g, Lus10039209.g, Lus10023026.g, Lus10036969.g, Lus10040407.g, Lus10035803.g, Lus10006005.g, Lus10016330.g, Lus10008870.g, Lus10035256.g, Lus10023232.g, Lus10019258.g, Lus10008633.g, Lus10010159.g, Lus10039884.g, Lus10018987.g, Lus10030548.g, Lus10005990.g, Lus10025904.g, Lus10032497.g, Lus10042511.g, Lus10033073.g, Lus10014401.g, Lus10023349.g,
Lus10042506.g, Lus10023078.g, Lus10020801.g, Lus10009033.g, Lus10011220.g, Lus10013951.g, Lus10001973.g, Lus10033565.g, Lus10000518.g, Lus10025339.g, Lus10015611.g, Lus10043464.g, Lus10039875.g, Lus10024806.g, Lus10034018.g, Lus10018491.g, Lus10002416.g, Lus10019540.g, Lus10025288.g, Lus10013558.g, Lus10029375.g, Lus10007975.g, Lus10037421.g, Lus10000888.g, Lus10020943.g,
Lus10021813.g, Lus10005911.g, Lus10025548.g, Lus10034054.g, Lus10012487.g, Lus10038136.g, Lus10014544.g, Lus10024862.g, Lus10021706.g, Lus10013609.g, Lus10015261.g, Lus10007718.g, Lus10028671.g, Lus10003743.g, Lus10010895.g, Lus10041047.g, Lus10040003.g, Lus10016140.g, Lus10018397.g, Lus10021280.g, Lus10033207.g, Lus10018801.g, Lus10001711.g, Lus10022565.g, Lus10024797.g,
Lus10024655.g, Lus10009979.g, Lus10038046.g, Lus10041834.g, Lus10033862.g, Lus10011393.g, Lus10034137.g, Lus10029001.g, Lus10014273.g, Lus10014464.g, Lus10008065.g, Lus10038225.g, Lus10000380.g, Lus10025454.g, Lus10012282.g, Lus10010484.g, Lus10014294.g, Lus10003554.g, Lus10025748.g, Lus10024826.g, Lus10022873.g, Lus10004933.g, Lus10030379.g, Lus10040700.g, Lus10009643.g,
Lus10022743.g, Lus10019413.g, Lus10018845.g, Lus10024902.g, Lus10002443.g, Lus10007439.g, Lus10036624.g, Lus10028285.g, Lus10009834.g, Lus10031796.g, Lus10015490.g, Lus10039064.g, Lus10016832.g, Lus10031878.g, Lus10009660.g, Lus10014602.g, Lus10019011.g, Lus10026826.g, Lus10043320.g, Lus10026419.g, Lus10038797.g, Lus10018766.g, Lus10022106.g, Lus10016006.g, Lus10002314.g,
Lus10006110.g, Lus10006012.g, Lus10031054.g, Lus10022517.g, Lus10002332.g, Lus10035139.g, Lus10002858.g, Lus10037351.g, Lus10037134.g, Lus10025633.g, Lus10001265.g, Lus10035292.g, Lus10009066.g, Lus10014297.g, Lus10008249.g, Lus10037278.g, Lus10002448.g, Lus10015172.g, Lus10006043.g, Lus10023065.g, Lus10018690.g, Lus10014785.g, Lus10030905.g, Lus10019631.g, Lus10009873.g,
Lus10011412.g, Lus10001320.g, Lus10004538.g, Lus10000223.g, Lus10033840.g, Lus10041558.g, Lus10018354.g, Lus10018748.g, Lus10038426.g, Lus10027199.g, Lus10041914.g, Lus10023686.g, Lus10011696.g, Lus10007955.g, Lus10038726.g, Lus10024930.g, Lus10000819.g, Lus10017223.g, Lus10000736.g, Lus10026030.g, Lus10013615.g, Lus10019959.g, Lus10019620.g, Lus10037786.g, Lus10037761.g,
Lus10007218.g, Lus10038151.g, Lus10036874.g, Lus10022811.g, Lus10006066.g, Lus10042111.g, Lus10021072.g, Lus10015827.g, Lus10004535.g, Lus10028679.g, Lus10014002.g, Lus10039859.g, Lus10014533.g, Lus10000622.g, Lus10034116.g, Lus10013542.g, Lus10001120.g, Lus10030565.g, Lus10033317.g, Lus10035104.g, Lus10033156.g, Lus10025426.g, Lus10012827.g, Lus10007973.g, Lus10009468.g,
Lus10025917.g, Lus10009670.g, Lus10015202.g, Lus10041433.g, Lus10035917.g, Lus10007840.g, Lus10016184.g, Lus10025360.g, Lus10027487.g, Lus10038260.g, Lus10006690.g, Lus10041576.g, Lus10033386.g, Lus10035459.g, Lus10022282.g, Lus10020652.g, Lus10031461.g, Lus10006775.g, Lus10023990.g, Lus10036856.g, Lus10038470.g, Lus10020446.g, Lus10024780.g, Lus10016042.g, Lus10005703.g,
Lus10023879.g, Lus10021901.g, Lus10033885.g, Lus10037559.g, Lus10000487.g, Lus10038457.g, Lus10017138.g, Lus10025173.g, Lus10034485.g, Lus10035258.g, Lus10031096.g, Lus10020854.g, Lus10039076.g, Lus10008615.g, Lus10018738.g, Lus10003146.g, Lus10018013.g, Lus10013092.g, Lus10019496.g, Lus10009930.g, Lus10001949.g, Lus10023475.g, Lus10004478.g, Lus10010349.g, Lus10015657.g,
Lus10012335.g, Lus10007995.g, Lus10002171.g, Lus10021762.g, Lus10012360.g, Lus10004336.g, Lus10018181.g, Lus10004965.g, Lus10024446.g, Lus10021939.g, Lus10014037.g, Lus10004400.g, Lus10008430.g, Lus10036557.g, Lus10021738.g, Lus10009500.g, Lus10021997.g, Lus10022966.g, Lus10011670.g, Lus10022918.g, Lus10027378.g, Lus10015903.g, Lus10016367.g, Lus10007966.g, Lus10031899.g,
Lus10017068.g, Lus10028445.g, Lus10015779.g, Lus10031308.g, Lus10015783.g, Lus10012579.g, Lus10020654.g, Lus10017635.g, Lus10000859.g, Lus10008821.g, Lus10016115.g, Lus10026204.g, Lus10023975.g, Lus10017018.g, Lus10008420.g, Lus10039500.g, Lus10040667.g, Lus10019021.g, Lus10031850.g, Lus10018336.g, Lus10022996.g, Lus10014038.g, Lus10042437.g, Lus10021283.g, Lus10012431.g,
Lus10017262.g, Lus10020775.g, Lus10026108.g, Lus10040123.g, Lus10024683.g, Lus10005999.g, Lus10020687.g, Lus10014807.g, Lus10010442.g, Lus10001781.g, Lus10002094.g, Lus10014284.g, Lus10028452.g, Lus10009907.g, Lus10042423.g, Lus10006796.g, Lus10007341.g, Lus10006728.g, Lus10041635.g, Lus10038602.g, Lus10032971.g, Lus10026135.g, Lus10037708.g, Lus10024179.g, Lus10005996.g,
Lus10020690.g, Lus10011892.g, Lus10031535.g, Lus10034688.g, Lus10012653.g, Lus10043458.g, Lus10012738.g, Lus10041792.g, Lus10037577.g, Lus10001364.g, Lus10010203.g, Lus10025333.g, Lus10023607.g, Lus10040191.g, Lus10031675.g, Lus10036677.g, Lus10039205.g, Lus10023182.g, Lus10008492.g, Lus10011378.g, Lus10005720.g, Lus10011538.g, Lus10013771.g, Lus10004183.g, Lus10011893.g,
Lus10016585.g, Lus10040928.g, Lus10041816.g, Lus10040748.g, Lus10021304.g, Lus10010752.g, Lus10010990.g, Lus10038701.g, Lus10012033.g, Lus10022206.g, Lus10000298.g, Lus10037558.g, Lus10030612.g, Lus10016968.g, Lus10023948.g, Lus10029549.g, Lus10039018.g, Lus10043456.g, Lus10001906.g, Lus10028038.g, Lus10034793.g, Lus10021159.g, Lus10018623.g, Lus10017846.g, Lus10008308.g,
Lus10028169.g, Lus10023632.g, Lus10011430.g, Lus10034706.g, Lus10035853.g, Lus10040913.g, Lus10011185.g, Lus10005456.g, Lus10043130.g, Lus10020762.g, Lus10022763.g, Lus10002690.g, Lus10010894.g, Lus10014107.g, Lus10032062.g, Lus10029408.g, Lus10009809.g, Lus10016502.g, Lus10005519.g, Lus10021056.g, Lus10019264.g, Lus10029080.g, Lus10018790.g, Lus10035115.g, Lus10038996.g,
Lus10031104.g, Lus10033993.g, Lus10005055.g, Lus10041308.g, Lus10031091.g, Lus10023239.g, Lus10036959.g, Lus10037444.g, Lus10008185.g, Lus10038006.g, Lus10005938.g, Lus10015539.g, Lus10026493.g, Lus10011724.g, Lus10013446.g, Lus10031561.g, Lus10037296.g, Lus10012181.g, Lus10016022.g, Lus10042650.g, Lus10032715.g, Lus10015226.g, Lus10009851.g, Lus10010377.g, Lus10004501.g,
Lus10023576.g, Lus10002189.g, Lus10016884.g, Lus10020039.g, Lus10010444.g, Lus10022781.g, Lus10036450.g, Lus10035513.g, Lus10024074.g, Lus10030562.g, Lus10018815.g, Lus10008772.g, Lus10005071.g, Lus10008405.g, Lus10003008.g, Lus10019423.g, Lus10036053.g, Lus10038970.g, Lus10014389.g, Lus10028085.g, Lus10003943.g, Lus10040454.g, Lus10039719.g, Lus10036731.g, Lus10027291.g,
Lus10017402.g, Lus10029509.g, Lus10003490.g, Lus10043317.g, Lus10016602.g, Lus10027948.g, Lus10036031.g, Lus10034408.g, Lus10020855.g, Lus10003196.g, Lus10014996.g, Lus10026568.g, Lus10028460.g, Lus10031310.g, Lus10018412.g, Lus10003131.g, Lus10006225.g, Lus10011117.g, Lus10006971.g, Lus10020814.g, Lus10005010.g, Lus10041751.g, Lus10006622.g, Lus10015334.g, Lus10041139.g,
Lus10003030.g, Lus10039178.g, Lus10000787.g, Lus10012566.g, Lus10014975.g, Lus10040130.g, Lus10032070.g, Lus10011192.g, Lus10040808.g, Lus10026564.g, Lus10009165.g, Lus10043459.g, Lus10022825.g, Lus10036684.g, Lus10000533.g, Lus10030915.g, Lus10038524.g, Lus10024440.g, Lus10011503.g, Lus10001604.g, Lus10005189.g, Lus10021685.g, Lus10011094.g, Lus10040323.g, Lus10027543.g,
Lus10008325.g, Lus10004641.g, Lus10043002.g, Lus10029963.g, Lus10009695.g, Lus10031826.g, Lus10019856.g, Lus10027776.g, Lus10024413.g, Lus10043405.g, Lus10031644.g, Lus10013451.g, Lus10017968.g, Lus10034031.g, Lus10036565.g, Lus10041091.g, Lus10032336.g, Lus10012545.g, Lus10023581.g, Lus10024725.g, Lus10011635.g, Lus10010431.g, Lus10028694.g, Lus10013324.g, Lus10012918.g,
Lus10027318.g, Lus10042141.g, Lus10023872.g, Lus10030526.g, Lus10012188.g, Lus10020325.g, Lus10019467.g, Lus10037911.g, Lus10025479.g, Lus10014190.g, Lus10019352.g, Lus10041662.g, Lus10016137.g, Lus10021663.g, Lus10024855.g, Lus10025264.g, Lus10001723.g, Lus10013486.g, Lus10001002.g, Lus10023741.g, Lus10024811.g, Lus10013700.g, Lus10025675.g, Lus10007940.g, Lus10006643.g,
Lus10004619.g, Lus10001355.g, Lus10026141.g, Lus10028730.g, Lus10024204.g, Lus10010833.g, Lus10038494.g, Lus10024053.g, Lus10038118.g, Lus10002320.g, Lus10012558.g, Lus10014968.g, Lus10026691.g, Lus10010181.g, Lus10039705.g, Lus10018169.g, Lus10014706.g, Lus10005902.g, Lus10017503.g, Lus10010157.g, Lus10001886.g, Lus10021924.g, Lus10008187.g, Lus10028031.g, Lus10013479.g,
Lus10005980.g, Lus10018074.g, Lus10029263.g, Lus10020418.g, Lus10002841.g, Lus10005496.g, Lus10008969.g, Lus10040498.g, Lus10025470.g, Lus10042683.g, Lus10011146.g, Lus10010239.g, Lus10023589.g, Lus10010411.g, Lus10040049.g, Lus10016994.g, Lus10000988.g, Lus10019133.g, Lus10035869.g, Lus10006959.g, Lus10011371.g, Lus10040653.g, Lus10039201.g, Lus10001162.g, Lus10004021.g,
Lus10008597.g, Lus10006927.g, Lus10040977.g, Lus10006002.g, Lus10020069.g, Lus10031646.g, Lus10014607.g, Lus10033819.g, Lus10041312.g, Lus10042247.g, Lus10002939.g, Lus10043378.g, Lus10009876.g, Lus10033693.g, Lus10009069.g, Lus10007620.g, Lus10022301.g, Lus10025557.g, Lus10007854.g, Lus10015022.g, Lus10010009.g, Lus10022362.g, Lus10019405.g, Lus10007147.g, Lus10020216.g,
Lus10005289.g, Lus10001609.g, Lus10013645.g, Lus10036728.g, Lus10026848.g, Lus10035054.g, Lus10015999.g, Lus10040680.g, Lus10041239.g, Lus10031425.g, Lus10024364.g, Lus10040275.g, Lus10001751.g, Lus10013286.g, Lus10032640.g, Lus10026754.g, Lus10012950.g, Lus10008839.g, Lus10005704.g, Lus10019984.g, Lus10001439.g, Lus10016821.g, Lus10018854.g, Lus10030611.g, Lus10024888.g,
Lus10028854.g, Lus10012611.g, Lus10018133.g, Lus10015228.g, Lus10009391.g, Lus10021407.g, Lus10032827.g, Lus10034892.g, Lus10009351.g, Lus10012022.g, Lus10017689.g, Lus10030173.g, Lus10034889.g, Lus10013805.g, Lus10035568.g, Lus10008575.g, Lus10015362.g, Lus10017482.g, Lus10042187.g, Lus10020390.g, Lus10042112.g, Lus10000721.g, Lus10018457.g, Lus10028882.g, Lus10037334.g,
Lus10017030.g, Lus10000858.g, Lus10036128.g, Lus10006961.g, Lus10000973.g, Lus10019280.g, Lus10034162.g, Lus10023637.g, Lus10001156.g, Lus10033445.g, Lus10020714.g, Lus10020627.g, Lus10013159.g, Lus10034590.g, Lus10036992.g, Lus10014792.g, Lus10016620.g, Lus10024958.g, Lus10006786.g, Lus10013866.g, Lus10005719.g, Lus10013682.g, Lus10028856.g, Lus10009693.g, Lus10030473.g,
Lus10025829.g, Lus10011245.g, Lus10022045.g, Lus10030117.g, Lus10042170.g, Lus10036207.g, Lus10015552.g, Lus10025631.g, Lus10011802.g, Lus10024661.g, Lus10025987.g, Lus10006776.g, Lus10005490.g, Lus10013687.g, Lus10004549.g, Lus10038013.g, Lus10032156.g, Lus10014223.g, Lus10012829.g, Lus10004766.g, Lus10042462.g, Lus10031652.g, Lus10042186.g, Lus10006413.g, Lus10034441.g,
Lus10029930.g, Lus10040042.g, Lus10031087.g, Lus10040015.g, Lus10009332.g, Lus10041836.g, Lus10016090.g, Lus10041258.g, Lus10013875.g, Lus10005784.g, Lus10018504.g, Lus10010216.g, Lus10004041.g, Lus10011019.g, Lus10002345.g, Lus10017381.g, Lus10017896.g, Lus10027515.g, Lus10003036.g, Lus10041721.g, Lus10019953.g, Lus10030292.g, Lus10007646.g, Lus10011260.g, Lus10006365.g,
Lus10012244.g, Lus10040128.g, Lus10004702.g, Lus10031712.g, Lus10023439.g, Lus10001813.g, Lus10002086.g, Lus10023165.g, Lus10030262.g, Lus10032358.g, Lus10009122.g, Lus10033417.g, Lus10020554.g, Lus10038914.g, Lus10002255.g, Lus10031090.g, Lus10006644.g, Lus10003619.g, Lus10022300.g, Lus10015919.g, Lus10014751.g, Lus10012620.g, Lus10008950.g, Lus10006570.g, Lus10035060.g,
Lus10025518.g, Lus10038586.g, Lus10009248.g, Lus10027132.g, Lus10015209.g, Lus10033578.g, Lus10017905.g, Lus10041081.g, Lus10007200.g, Lus10034777.g, Lus10028081.g, Lus10005321.g, Lus10033344.g, Lus10009065.g, Lus10039366.g, Lus10006792.g, Lus10034642.g, Lus10007322.g, Lus10024045.g, Lus10021572.g, Lus10009842.g, Lus10002012.g, Lus10006500.g, Lus10008592.g, Lus10040688.g,
Lus10041749.g, Lus10033332.g, Lus10001278.g, Lus10041655.g, Lus10021231.g, Lus10043279.g, Lus10036665.g, Lus10004743.g, Lus10040279.g, Lus10011841.g, Lus10006463.g, Lus10002075.g, Lus10028801.g, Lus10021241.g, Lus10020083.g, Lus10042557.g, Lus10028448.g, Lus10018035.g, Lus10025079.g, Lus10002829.g, Lus10013213.g, Lus10034334.g, Lus10013014.g, Lus10038783.g, Lus10017330.g,
Lus10027252.g, Lus10022309.g, Lus10001588.g, Lus10000964.g, Lus10006777.g, Lus10038700.g, Lus10021846.g, Lus10012976.g, Lus10028555.g, Lus10017452.g, Lus10007804.g, Lus10005342.g, Lus10012933.g, Lus10004151.g, Lus10029020.g, Lus10018944.g, Lus10038030.g, Lus10009355.g, Lus10030820.g, Lus10019721.g, Lus10022854.g, Lus10009436.g, Lus10039812.g, Lus10007580.g, Lus10034844.g,
Lus10010923.g, Lus10005678.g, Lus10012256.g, Lus10005743.g, Lus10038326.g, Lus10006468.g, Lus10013425.g, Lus10025384.g, Lus10022759.g, Lus10013361.g, Lus10026036.g, Lus10010561.g, Lus10001060.g, Lus10005645.g, Lus10033086.g, Lus10026880.g, Lus10007709.g, Lus10000955.g, Lus10024877.g, Lus10034756.g, Lus10040783.g, Lus10041585.g, Lus10001558.g, Lus10032617.g, Lus10003661.g,
Lus10006272.g, Lus10041297.g, Lus10028286.g, Lus10031734.g, Lus10002759.g, Lus10021791.g, Lus10024143.g, Lus10037920.g, Lus10036452.g, Lus10033977.g, Lus10043133.g, Lus10011125.g, Lus10036531.g, Lus10019658.g, Lus10018369.g, Lus10041673.g, Lus10015011.g, Lus10037339.g, Lus10017142.g, Lus10012657.g, Lus10037043.g, Lus10018448.g, Lus10030171.g, Lus10017480.g, Lus10005518.g,
Lus10030695.g, Lus10040470.g, Lus10028470.g, Lus10011379.g, Lus10036348.g, Lus10037211.g, Lus10035077.g, Lus10012528.g, Lus10001610.g, Lus10039253.g, Lus10039045.g, Lus10019110.g, Lus10036523.g, Lus10041411.g, Lus10039242.g, Lus10016049.g, Lus10004842.g, Lus10042201.g, Lus10036299.g, Lus10028193.g, Lus10036380.g, Lus10019076.g, Lus10015434.g, Lus10031656.g, Lus10036393.g,
Lus10013730.g, Lus10011076.g, Lus10031267.g, Lus10034076.g, Lus10004368.g, Lus10036788.g, Lus10042713.g, Lus10023360.g, Lus10028299.g, Lus10004401.g, Lus10001674.g, Lus10011274.g, Lus10007177.g, Lus10001656.g, Lus10031100.g, Lus10008379.g, Lus10013923.g, Lus10037022.g, Lus10025151.g, Lus10007484.g, Lus10022974.g, Lus10035685.g, Lus10019256.g, Lus10040267.g, Lus10005357.g,
Lus10018654.g, Lus10031897.g, Lus10020993.g, Lus10041020.g, Lus10026062.g, Lus10027232.g, Lus10000968.g, Lus10022680.g, Lus10023702.g, Lus10027542.g, Lus10013940.g, Lus10028589.g, Lus10032181.g, Lus10036286.g, Lus10022380.g, Lus10006019.g, Lus10041251.g, Lus10031885.g, Lus10027871.g, Lus10012518.g, Lus10005700.g, Lus10030389.g, Lus10040163.g, Lus10024556.g, Lus10018142.g,
Lus10016030.g, Lus10024439.g, Lus10007284.g, Lus10026005.g, Lus10003211.g, Lus10041459.g, Lus10022569.g, Lus10014563.g, Lus10027429.g, Lus10018340.g, Lus10007794.g, Lus10014253.g, Lus10032187.g, Lus10039446.g, Lus10003704.g, Lus10002887.g, Lus10009519.g, Lus10039215.g, Lus10035924.g, Lus10023606.g, Lus10007314.g, Lus10001414.g, Lus10016551.g, Lus10028084.g, Lus10000998.g,
Lus10018575.g, Lus10038273.g, Lus10031130.g, Lus10037896.g, Lus10008954.g, Lus10025591.g, Lus10022829.g, Lus10036840.g, Lus10018414.g, Lus10042185.g, Lus10030566.g, Lus10006467.g, Lus10003917.g, Lus10041633.g, Lus10034656.g, Lus10023792.g, Lus10002778.g, Lus10014035.g, Lus10007530.g, Lus10008637.g, Lus10009533.g, Lus10024845.g, Lus10008012.g, Lus10005554.g, Lus10034201.g,
Lus10030698.g, Lus10005586.g, Lus10014155.g, Lus10023627.g, Lus10039181.g, Lus10037117.g, Lus10007907.g, Lus10030364.g, Lus10036544.g, Lus10018922.g, Lus10013138.g, Lus10007185.g, Lus10015707.g, Lus10031380.g, Lus10013901.g, Lus10000663.g, Lus10003787.g, Lus10029247.g, Lus10009134.g, Lus10034154.g, Lus10037470.g, Lus10034578.g, Lus10012051.g, Lus10018848.g, Lus10018523.g,
Lus10000315.g, Lus10002840.g, Lus10031730.g, Lus10014677.g, Lus10023391.g, Lus10003921.g, Lus10011297.g, Lus10016198.g, Lus10018203.g, Lus10037428.g, Lus10020930.g, Lus10027695.g, Lus10032288.g, Lus10040238.g, Lus10018594.g, Lus10007301.g, Lus10035154.g, Lus10025140.g, Lus10014071.g, Lus10035655.g, Lus10003675.g, Lus10039537.g, Lus10007064.g, Lus10041277.g, Lus10020727.g,
Lus10030368.g, Lus10021000.g, Lus10017190.g, Lus10004647.g, Lus10022947.g, Lus10018872.g, Lus10009327.g, Lus10031887.g, Lus10010503.g, Lus10020311.g, Lus10005423.g, Lus10014517.g, Lus10006788.g, Lus10014157.g, Lus10006164.g, Lus10021754.g, Lus10023102.g, Lus10035394.g, Lus10011506.g, Lus10015529.g, Lus10028189.g, Lus10018145.g, Lus10035282.g, Lus10022909.g, Lus10001268.g,
Lus10008511.g, Lus10035260.g, Lus10029859.g, Lus10011840.g, Lus10031268.g, Lus10022858.g, Lus10016125.g, Lus10021362.g, Lus10022984.g, Lus10042176.g, Lus10007495.g, Lus10036647.g, Lus10040358.g, Lus10007282.g, Lus10013004.g, Lus10010308.g, Lus10039080.g, Lus10004226.g, Lus10015294.g, Lus10033131.g, Lus10037994.g, Lus10005231.g, Lus10034199.g, Lus10010528.g, Lus10018132.g,
Lus10031835.g, Lus10032202.g, Lus10022826.g, Lus10002672.g, Lus10027115.g, Lus10001818.g, Lus10021567.g, Lus10018502.g, Lus10018474.g, Lus10039887.g, Lus10016555.g, Lus10021947.g, Lus10025841.g, Lus10020575.g, Lus10013275.g, Lus10029737.g, Lus10005244.g, Lus10009411.g, Lus10036826.g, Lus10028661.g, Lus10026129.g, Lus10009501.g, Lus10020785.g, Lus10005927.g, Lus10010343.g,
Lus10033375.g, Lus10037342.g, Lus10014823.g, Lus10000182.g, Lus10026664.g, Lus10002597.g, Lus10029677.g, Lus10017401.g, Lus10017976.g, Lus10017910.g, Lus10012713.g, Lus10010361.g, Lus10004453.g, Lus10009565.g, Lus10004750.g, Lus10009056.g, Lus10028362.g, Lus10031848.g, Lus10012745.g, Lus10020159.g, Lus10014239.g, Lus10037643.g, Lus10041501.g, Lus10042308.g, Lus10005271.g,
Lus10017216.g, Lus10012076.g, Lus10021295.g, Lus10022459.g, Lus10020300.g, Lus10017248.g, Lus10028534.g, Lus10016323.g, Lus10021769.g, Lus10020873.g, Lus10042591.g, Lus10042839.g, Lus10035637.g, Lus10023561.g, Lus10029770.g, Lus10030128.g, Lus10031657.g, Lus10023549.g, Lus10001251.g, Lus10031846.g, Lus10027901.g, Lus10022177.g, Lus10011179.g, Lus10026338.g, Lus10040627.g,
Lus10019461.g, Lus10006948.g, Lus10004948.g, Lus10030966.g, Lus10003450.g, Lus10040141.g, Lus10032954.g, Lus10028496.g, Lus10004340.g, Lus10003553.g, Lus10039174.g, Lus10004465.g, Lus10041071.g, Lus10026669.g, Lus10015233.g, Lus10034183.g, Lus10010176.g, Lus10032050.g, Lus10011569.g, Lus10043428.g, Lus10038322.g, Lus10006912.g, Lus10007879.g, Lus10007692.g, Lus10029620.g,
Lus10025614.g, Lus10006660.g, Lus10021122.g, Lus10017295.g, Lus10025669.g, Lus10029886.g, Lus10027612.g, Lus10006058.g, Lus10006633.g, Lus10025668.g, Lus10024979.g, Lus10001624.g, Lus10029313.g, Lus10039126.g, Lus10016032.g, Lus10011621.g, Lus10022584.g, Lus10033965.g, Lus10030281.g, Lus10026241.g, Lus10040669.g, Lus10037328.g, Lus10015397.g, Lus10035566.g, Lus10011232.g,
Lus10009614.g, Lus10021665.g, Lus10017623.g, Lus10017391.g, Lus10031333.g, Lus10032798.g, Lus10033262.g, Lus10035059.g, Lus10010619.g, Lus10001574.g, Lus10033083.g, Lus10034599.g, Lus10033984.g, Lus10024125.g, Lus10007588.g, Lus10001763.g, Lus10003540.g, Lus10042560.g, Lus10012825.g, Lus10024083.g, Lus10016965.g, Lus10040019.g, Lus10042836.g, Lus10040850.g, Lus10009654.g,
Lus10041458.g, Lus10005168.g, Lus10011590.g, Lus10021049.g, Lus10006721.g, Lus10036178.g, Lus10041419.g, Lus10029613.g, Lus10022521.g, Lus10021719.g, Lus10010335.g, Lus10022676.g, Lus10000288.g, Lus10009406.g, Lus10042951.g, Lus10002870.g, Lus10027335.g, Lus10022560.g, Lus10042155.g, Lus10037698.g, Lus10039251.g, Lus10018818.g, Lus10029768.g, Lus10008556.g, Lus10026693.g,
Lus10010860.g, Lus10020574.g, Lus10003583.g, Lus10022948.g, Lus10041650.g, Lus10013345.g, Lus10011549.g, Lus10009171.g, Lus10020991.g, Lus10009855.g, Lus10016863.g, Lus10008676.g, Lus10014014.g, Lus10021786.g, Lus10036051.g, Lus10002895.g, Lus10023859.g, Lus10013152.g, Lus10011749.g, Lus10025218.g, Lus10042812.g, Lus10031288.g, Lus10021538.g, Lus10035897.g, Lus10039363.g,
Lus10009172.g, Lus10033451.g, Lus10014070.g, Lus10035389.g, Lus10022385.g, Lus10012111.g, Lus10027379.g, Lus10020650.g, Lus10002963.g, Lus10015056.g, Lus10039893.g, Lus10025279.g, Lus10003259.g, Lus10015595.g, Lus10020898.g, Lus10002927.g, Lus10035183.g, Lus10035288.g, Lus10042110.g, Lus10035338.g, Lus10025232.g, Lus10033060.g, Lus10029068.g, Lus10001644.g, Lus10029870.g,
Lus10041242.g, Lus10028002.g, Lus10036174.g, Lus10018338.g, Lus10019761.g, Lus10034695.g, Lus10018405.g, Lus10017384.g, Lus10039746.g, Lus10037670.g, Lus10029276.g, Lus10023860.g, Lus10028175.g, Lus10003427.g, Lus10033085.g, Lus10015251.g, Lus10030051.g, Lus10007964.g, Lus10030936.g, Lus10021263.g, Lus10029405.g, Lus10041791.g, Lus10036314.g, Lus10032758.g, Lus10025885.g,
Lus10018410.g, Lus10013091.g, Lus10005060.g, Lus10012678.g, Lus10009869.g, Lus10015877.g, Lus10006148.g, Lus10020046.g, Lus10009018.g, Lus10031443.g, Lus10031067.g, Lus10019357.g, Lus10005279.g, Lus10028341.g, Lus10015876.g, Lus10003246.g, Lus10010587.g, Lus10019764.g, Lus10014392.g, Lus10015441.g, Lus10032081.g, Lus10013681.g, Lus10008091.g, Lus10023060.g, Lus10038338.g,
Lus10034807.g, Lus10018458.g, Lus10007965.g, Lus10016361.g, Lus10001758.g, Lus10020755.g, Lus10030029.g, Lus10029124.g, Lus10036492.g, Lus10027736.g, Lus10002313.g, Lus10036063.g, Lus10039888.g, Lus10021410.g, Lus10014731.g, Lus10038228.g, Lus10022849.g, Lus10001502.g, Lus10032390.g, Lus10009259.g, Lus10042339.g, Lus10030665.g, Lus10025419.g, Lus10021244.g, Lus10015398.g,
Lus10016973.g, Lus10035813.g, Lus10008719.g, Lus10033313.g, Lus10027733.g, Lus10013409.g, Lus10007924.g, Lus10025530.g, Lus10038346.g, Lus10026584.g, Lus10018619.g, Lus10007967.g, Lus10012319.g, Lus10007516.g, Lus10004533.g, Lus10023883.g, Lus10026768.g, Lus10004130.g, Lus10016969.g, Lus10011785.g, Lus10022412.g, Lus10003477.g, Lus10007273.g, Lus10024856.g, Lus10008801.g,
Lus10001969.g, Lus10035130.g, Lus10028129.g, Lus10040565.g, Lus10023538.g, Lus10042307.g, Lus10004922.g, Lus10006572.g, Lus10011499.g, Lus10030485.g, Lus10024847.g, Lus10015269.g, Lus10040987.g, Lus10037412.g, Lus10021655.g, Lus10033423.g, Lus10039625.g, Lus10019164.g, Lus10002701.g, Lus10012347.g, Lus10001627.g, Lus10014859.g, Lus10030194.g, Lus10017408.g, Lus10005333.g,
Lus10036579.g, Lus10033084.g, Lus10039278.g, Lus10040030.g, Lus10041905.g, Lus10035841.g, Lus10017535.g, Lus10018867.g, Lus10040663.g, Lus10009966.g, Lus10031429.g, Lus10036965.g, Lus10001617.g, Lus10033246.g, Lus10034196.g, Lus10010715.g, Lus10008902.g, Lus10025634.g, Lus10000617.g, Lus10039632.g, Lus10042789.g, Lus10038440.g, Lus10009284.g, Lus10032735.g, Lus10017389.g,
Lus10037530.g, Lus10043269.g, Lus10003715.g, Lus10024435.g, Lus10017404.g, Lus10036195.g, Lus10029637.g, Lus10013315.g, Lus10036797.g, Lus10030876.g, Lus10009580.g, Lus10007186.g, Lus10024516.g, Lus10030225.g, Lus10033593.g, Lus10005646.g, Lus10012922.g, Lus10016306.g, Lus10031509.g, Lus10000594.g, Lus10014127.g, Lus10016355.g, Lus10021336.g, Lus10038988.g, Lus10006100.g,
Lus10006773.g, Lus10010952.g, Lus10034011.g, Lus10034942.g, Lus10003388.g, Lus10012846.g, Lus10032155.g, Lus10006722.g, Lus10031537.g, Lus10032115.g, Lus10006209.g, Lus10009668.g, Lus10004869.g, Lus10015337.g, Lus10019707.g, Lus10014501.g, Lus10007946.g, Lus10007232.g, Lus10012276.g, Lus10001288.g, Lus10039121.g, Lus10040849.g, Lus10009247.g, Lus10043163.g, Lus10034429.g,
Lus10038087.g, Lus10019262.g, Lus10042760.g, Lus10042664.g, Lus10020256.g, Lus10035441.g, Lus10025418.g, Lus10001359.g, Lus10015694.g, Lus10004332.g, Lus10006823.g, Lus10022319.g, Lus10011760.g, Lus10020461.g, Lus10007362.g, Lus10023132.g, Lus10002173.g, Lus10006069.g, Lus10007662.g, Lus10039567.g, Lus10034748.g, Lus10021294.g, Lus10007391.g, Lus10043048.g, Lus10016055.g,
Lus10036329.g, Lus10025558.g, Lus10039256.g, Lus10019411.g, Lus10031231.g, Lus10040348.g, Lus10035092.g, Lus10014322.g, Lus10019699.g, Lus10006506.g, Lus10007762.g, Lus10042153.g, Lus10039457.g, Lus10020126.g, Lus10009904.g, Lus10010799.g, Lus10023839.g, Lus10029219.g, Lus10000107.g, Lus10030543.g, Lus10033594.g, Lus10035713.g, Lus10035929.g, Lus10011967.g, Lus10036734.g,
Lus10043483.g, Lus10039693.g, Lus10002246.g, Lus10028214.g, Lus10031306.g, Lus10013653.g, Lus10002083.g, Lus10002787.g, Lus10001996.g, Lus10038042.g, Lus10001671.g, Lus10017082.g, Lus10002962.g, Lus10026477.g, Lus10000757.g, Lus10003694.g, Lus10015596.g, Lus10033850.g, Lus10041052.g, Lus10036469.g, Lus10026798.g, Lus10036503.g, Lus10029572.g, Lus10006720.g, Lus10024429.g,
Lus10013471.g, Lus10042009.g, Lus10026504.g, Lus10024137.g, Lus10015700.g, Lus10027779.g, Lus10037901.g, Lus10040349.g, Lus10033528.g, Lus10027764.g, Lus10005492.g, Lus10022820.g, Lus10016020.g, Lus10036253.g, Lus10017779.g, Lus10024502.g, Lus10022182.g, Lus10039002.g, Lus10014949.g, Lus10009885.g, Lus10023086.g, Lus10035273.g, Lus10029204.g, Lus10013871.g, Lus10020680.g,
Lus10024874.g, Lus10014041.g, Lus10007101.g, Lus10040344.g, Lus10003100.g, Lus10032388.g, Lus10030918.g, Lus10030819.g, Lus10006133.g, Lus10030696.g, Lus10024870.g, Lus10023836.g, Lus10013329.g, Lus10014844.g, Lus10004541.g, Lus10038345.g, Lus10042621.g, Lus10038433.g, Lus10018536.g, Lus10027803.g, Lus10002676.g, Lus10016780.g, Lus10032764.g, Lus10037116.g, Lus10027557.g,
Lus10017758.g, Lus10007982.g, Lus10015325.g, Lus10022630.g, Lus10001186.g, Lus10023705.g, Lus10029432.g, Lus10008649.g, Lus10029924.g, Lus10004532.g, Lus10011918.g, Lus10024004.g, Lus10008988.g, Lus10018357.g, Lus10017840.g, Lus10007805.g, Lus10030217.g, Lus10012734.g, Lus10014233.g, Lus10009877.g, Lus10027844.g, Lus10039296.g, Lus10000416.g, Lus10024858.g, Lus10035405.g,
Lus10039091.g, Lus10023149.g, Lus10016659.g, Lus10030568.g, Lus10023220.g, Lus10000883.g, Lus10028538.g, Lus10017997.g, Lus10000418.g, Lus10013886.g, Lus10005459.g, Lus10014960.g, Lus10017738.g, Lus10013344.g, Lus10008061.g, Lus10039334.g, Lus10036149.g, Lus10016171.g, Lus10002920.g, Lus10038781.g, Lus10005433.g, Lus10018153.g, Lus10006546.g, Lus10007704.g, Lus10019774.g,
Lus10029240.g, Lus10030935.g, Lus10033743.g, Lus10029353.g, Lus10011109.g, Lus10042004.g, Lus10023868.g, Lus10001318.g, Lus10009962.g, Lus10010289.g, Lus10012664.g, Lus10040129.g, Lus10029990.g, Lus10003119.g, Lus10013814.g, Lus10028297.g, Lus10012775.g, Lus10013494.g, Lus10039929.g, Lus10008113.g, Lus10002335.g, Lus10016364.g, Lus10006270.g, Lus10024373.g, Lus10028892.g,
Lus10006475.g, Lus10015313.g, Lus10002662.g, Lus10034069.g, Lus10005782.g, Lus10016396.g, Lus10034482.g, Lus10006562.g, Lus10008625.g, Lus10028822.g, Lus10002982.g, Lus10020537.g, Lus10025472.g, Lus10037309.g, Lus10040201.g, Lus10022708.g, Lus10018149.g, Lus10027879.g, Lus10026410.g, Lus10018642.g, Lus10003439.g, Lus10034538.g, Lus10037073.g, Lus10020735.g, Lus10022211.g,
Lus10033877.g, Lus10007649.g, Lus10007220.g, Lus10031279.g, Lus10001926.g, Lus10028704.g, Lus10033258.g, Lus10021014.g, Lus10012834.g, Lus10010224.g, Lus10003933.g, Lus10031681.g, Lus10020333.g, Lus10033732.g, Lus10018533.g, Lus10018254.g, Lus10022356.g, Lus10029396.g, Lus10003706.g, Lus10002710.g, Lus10022836.g, Lus10032397.g, Lus10029200.g, Lus10030658.g, Lus10005641.g,
Lus10020928.g, Lus10000227.g, Lus10029516.g, Lus10035031.g, Lus10025381.g, Lus10001846.g, Lus10043121.g, Lus10036996.g, Lus10018310.g, Lus10019235.g, Lus10007079.g, Lus10020375.g, Lus10004879.g, Lus10037308.g, Lus10017888.g, Lus10003326.g, Lus10019852.g, Lus10034564.g, Lus10029873.g, Lus10043129.g, Lus10037482.g, Lus10025041.g, Lus10019763.g, Lus10030826.g, Lus10028511.g,
Lus10021598.g, Lus10025443.g, Lus10004648.g, Lus10038379.g, Lus10016052.g, Lus10019750.g, Lus10013331.g, Lus10013503.g, Lus10016126.g, Lus10021088.g, Lus10005259.g, Lus10042572.g, Lus10031589.g, Lus10019545.g, Lus10039868.g, Lus10020515.g, Lus10038348.g, Lus10009039.g, Lus10038679.g, Lus10014530.g, Lus10017740.g, Lus10012799.g, Lus10022709.g, Lus10023852.g, Lus10001957.g,
Lus10006499.g, Lus10042575.g, Lus10043429.g, Lus10013448.g, Lus10031219.g, Lus10021987.g, Lus10032208.g, Lus10038028.g, Lus10006004.g, Lus10034095.g, Lus10030861.g, Lus10031272.g, Lus10004496.g, Lus10029164.g, Lus10024323.g, Lus10027812.g, Lus10023941.g, Lus10030080.g, Lus10011782.g, Lus10021364.g, Lus10036236.g, Lus10005128.g, Lus10030531.g, Lus10024787.g, Lus10005875.g,
Lus10015208.g, Lus10003379.g, Lus10037628.g, Lus10016872.g, Lus10026027.g, Lus10006995.g, Lus10039247.g, Lus10030344.g, Lus10030088.g, Lus10012009.g, Lus10036349.g, Lus10024327.g, Lus10003445.g, Lus10032904.g, Lus10002599.g, Lus10010485.g, Lus10028238.g, Lus10038915.g, Lus10027123.g, Lus10006469.g, Lus10003513.g, Lus10040205.g, Lus10042588.g, Lus10023666.g, Lus10023034.g,
Lus10012531.g, Lus10008910.g, Lus10039825.g, Lus10025791.g, Lus10022522.g, Lus10037473.g, Lus10002810.g, Lus10020536.g, Lus10006095.g, Lus10035470.g, Lus10028831.g, Lus10012908.g, Lus10039038.g, Lus10034001.g, Lus10013386.g, Lus10003637.g, Lus10027756.g, Lus10017655.g, Lus10037458.g, Lus10020181.g, Lus10029761.g, Lus10001269.g, Lus10032296.g, Lus10013476.g, Lus10022942.g
